Pyrimidine metabolism in uncultured Clostridiales bacterium RUG798 (metagenomic species pangenome msp_0682)
Subsystem of Gut microbiome atlas model msp_0682, a genome-scale metabolic model of uncultured Clostridiales bacterium RUG798 (metagenomic species pangenome msp_0682). It holds 42 reactions.
The model file names no subsystems; reactions are grouped by the subsystem or pathway that their identifiers have in BiGG, VMH, KEGG or MetaCyc, so a group may be only a fragment of its pathway.

reaction | equation | compartment | EC | gene rule | PMID
rxn00362: Cytidine-5'-monophosphate phosphoribo(deoxyribo)hydrolase | H2O + CMP <=> ribose-5-phosphate + Cytosine | cytosol | 3.2.2.10 | - | -
rxn00776: Uracil hydro-lyase (adding D-ribose 5-phosphate) | Uracil + ribose-5-phosphate => H2O + Pseudouridine 5'-phosphate | cytosol | 4.2.1.70 | - | -
rxn00363: Cytidine-5'-monophosphate phosphohydrolase | H2O + CMP => Phosphate + H+ + Cytidine | cytosol | 3.1.3.5, 3.1.3.5 | - | -
rxn00365: ATP:cytidine 5'-phosphotransferase | ATP + Cytidine => ADP + CMP | cytosol | 2.7.1.48 | - | -
rxn00368: UTP:cytidine 5'-phosphotransferase | UTP + Cytidine => UDP + CMP | cytosol | 2.7.1.48 | - | -
rxn00369: GTP:cytidine 5'-phosphotransferase | GTP + Cytidine => GDP + CMP | cytosol | 2.7.1.48 | - | -
rxn00707: ITP:cytidine 5'-phosphotransferase | ITP + Cytidine => CMP + IDP | cytosol | 2.7.1.48 | - | -
rxn01368: Cytidine aminohydrolase | H2O + H+ + Cytidine => NH3 + Uridine | cytosol | 3.5.4.5 | - | -
rxn00709: ATP:uridine 5'-phosphotransferase | ATP + Uridine => ADP + UMP | cytosol | 2.7.1.48 | - | -
rxn00119: ATP:nucleoside-phosphate phosphotransferase | ATP + UMP <=> ADP + UDP | cytosol | 2.7.4.4, 2.7.4.14, 2.7.4.22, 2.7.4.- | - | -
rxn00708: Uridine 5'-monophosphate phosphohydrolase | H2O + UMP => Phosphate + H+ + Uridine | cytosol | 3.1.3.5, 3.1.3.5 | - | -
rxn00712: UTP:uridine 5'-phosphotransferase | UTP + Uridine => UDP + UMP | cytosol | 2.7.1.48 | - | -
rxn00710: Orotidine-5'-phosphate carboxy-lyase | H+ + Orotidylic acid <=> CO2 + UMP | cytosol | 4.1.1.23 | - | -
rxn00713: GTP:uridine 5'-phosphotransferase | GTP + Uridine => GDP + UMP | cytosol | 2.7.1.48 | - | -
rxn00715: ITP:uridine 5'-phosphotransferase | ITP + Uridine => IDP + UMP | cytosol | 2.7.1.48 | - | -
rxn01366: Uridine:orthophosphate ribosyltransferase | Phosphate + H+ + Uridine <=> Uracil + Ribose 1-phosphate | cytosol | 2.4.2.2, 2.4.2.3 | - | -
rxn00711: UMP:pyrophosphate phosphoribosyltransferase | Uracil + PRPP => PPi + UMP | cytosol | 2.4.2.9 | - | -
rxn01799: deoxyuridine:orthophosphate 2-deoxy-D-ribosyltransferase | Phosphate + H+ + Deoxyuridine <=> Uracil + deoxyribose-1-phosphate | cytosol | 2.4.2.1, 2.4.2.4, 2.4.2.23, 2.4.2.2 | - | -
rxn01370: dGTP:uridine 5'-phosphotransferase | dGTP + Uridine => UMP + dGDP | cytosol | 2.7.1.48 | - | -
rxn01679: dUTP:uridine 5'-phosphotransferase | Uridine + dUTP => UMP + dUDP | cytosol | 2.7.1.48 | - | -
rxn01517: ATP:dTMP phosphotransferase | ATP + dUMP <=> ADP + dUDP | cytosol | 2.7.4.4, 2.7.4.9 | - | -
rxn01510: dGTP:cytidine 5'-phosphotransferase | dGTP + Cytidine => CMP + dGDP | cytosol | 2.7.1.48 | - | -
rxn01706: dUTP:cytidine 5'-phosphotransferase | dUTP + Cytidine => CMP + dUDP | cytosol | 2.7.1.48 | - | -
rxn00364: ATP:CMP phosphotransferase | ATP + CMP <=> ADP + CDP | cytosol | 2.7.4.14 | - | -
rxn00410: UTP:ammonia ligase(ADP-forming) | ATP + NH3 + UTP <=> ADP + Phosphate + CTP + 2 H+ | cytosol | 6.3.4.2 | - | -
rxn00412: UTP:ammonia ligase(ADP-forming) | H2O + ATP + L-Glutamine + UTP => ADP + Phosphate + L-Glutamate + CTP + 2 H+ | cytosol | 6.3.4.2 | - | -
rxn01361: (S)-Dihydroorotate:(acceptor) oxidoreductase | NADH + H+ + Orotate => NAD + S-Dihydroorotate | cytosol | 1.3.1.14, 1.3.99.11, 1.3.3.2 | - | -
rxn01465: (S)-Dihydroorotate amidohydrolase | H2O + S-Dihydroorotate <=> H+ + N-Carbamoyl-L-aspartate | cytosol | 3.5.2.3 | - | -
rxn01513: ATP:dTMP phosphotransferase | ATP + dTMP <=> ADP + dTDP | cytosol | 2.7.4.12, 2.7.4.9 | - | -
rxn01626: 5,6-Dihydrouracil amidohydrolase | H2O + Hydrouracil => H+ + 3-Ureidopropanoate | cytosol | 3.5.2.2 | - | -
rxn01800: Deoxycytidine aminohydrolase | H2O + H+ + Deoxycytidine => NH3 + Deoxyuridine | cytosol | 3.5.4.14, 3.5.4.5 | - | -
rxn01518: ATP:deoxyuridine 5'-phosphotransferase | ATP + Deoxyuridine => ADP + dUMP | cytosol | 2.7.1.21 | - | -
rxn01521: 5'-nucleotidase (dUMP) | H2O + dUMP => Phosphate + H+ + Deoxyuridine | cytosol | 3.1.3.5, 3.1.3.5 | - | -
rxn02190: 5,6-Dihydrothymine amidohydrolase | H2O + Dihydrothymine => H+ + 3-Ureidoisobutyrate | cytosol | 3.5.2.2 | - | -
rxn02375: ATP:pseudouridine 5'-phosphotransferase | ATP + Pseudouridine => ADP + Pseudouridine 5'-phosphate | cytosol | 2.7.1.83 | - | -
rxn02522: 2',3'-Cyclic UMP 3'-nucleotidohydrolase | H2O + 2',3'-Cyclic UMP => 3'-UMP | cytosol | 3.1.4.16 | - | -
rxn01367: Uridine 3'-monophosphate phosphohydrolase | H2O + 3'-UMP => Phosphate + H+ + Uridine | cytosol | 3.1.3.6 | - | -
rxn02762: 2',3'-Cyclic CMP 3'-nucleotidohydrolase | H2O + 2',3'-Cyclic CMP => 3'-CMP | cytosol | 3.1.4.16 | - | -
rxn01704: Cytidine 3'-phosphate phosphohydrolase | H2O + 3'-CMP => Phosphate + H+ + Cytidine | cytosol | 3.1.3.6 | - | -
rxn05236: Ribonucleotide reductase: UTP | UTP + trdrd => H2O + dUTP + trdox | cytosol | 1.17.4.2 | - | -
rxn01519: dUTP nucleotidohydrolase | H2O + dUTP => PPi + dUMP | cytosol | 3.6.1.19, 3.6.1.23 | - | -
rxn05289: TRDR | NADP + trdrd => NADPH + H+ + trdox | cytosol | 1.6.4.5, 1.8.1.9 | - | -